TRNA-queuosine biosynthesis in Shewanella polaris

Class: tRNA modification. Proteins placed by automatic annotation (unreviewed entries).

Member: preQ1 synthase (EC 1.7.1.13). Genes: queF (FH971_13420, A0A4Y5YGD8)
  7-aminomethyl-7-carbaguanine + 2 NADP(+) = 7-cyano-7-carbaguanine + 2 NADPH + 3 H(+) [RHEA:13409]
Member: tRNA-guanosine(34) preQ1 transglycosylase (EC 2.4.2.29). Genes: tgt (FH971_06345, A0A4Y5YD68)
  7-aminomethyl-7-carbaguanine + guanosine(34) in tRNA = 7-aminomethyl-7-carbaguanosine(34) in tRNA + guanine [RHEA:24104]
Member: S-adenosylmethionine:tRNA ribosyltransferase-isomerase (EC 2.4.99.17). Genes: queA (FH971_06340, A0A4Y5YDK4)
  7-aminomethyl-7-carbaguanosine(34) in tRNA + S-adenosyl-L-methionine = epoxyqueuosine(34) in tRNA + adenine + L-methionine + 2 H(+) [RHEA:32155]
Member: epoxyqueuosine reductase (EC 1.17.99.6). Genes: queG (FH971_15855, A0A4Y5YI09)
  epoxyqueuosine(34) in tRNA + AH2 = queuosine(34) in tRNA + A + H2O [RHEA:32159]
